7-cyano-7-deazaguanine biosynthesis in Pantoea agglomerans

Class: Purine metabolism. Proteins placed by automatic annotation (unreviewed entries).

Member: 6-carboxytetrahydropterin synthase (EC 4.1.2.50). Genes: queD (NCTC9381_01180, A0A2V1YJ13)
  7,8-dihydroneopterin 3'-triphosphate + H2O = 6-carboxy-5,6,7,8-tetrahydropterin + triphosphate + acetaldehyde + 2 H(+) [RHEA:27966]
Member: 7-carboxy-7-deazaguanine synthase (EC 4.3.99.3). Genes: queE (NCTC9381_01179, A0A379ABT5)
  6-carboxy-5,6,7,8-tetrahydropterin + H(+) = 7-carboxy-7-carbaguanine + NH4(+) [RHEA:27974]
Member: 7-cyano-7-deazaguanine synthase (EC 6.3.4.20). Genes: queC (NCTC9381_04018, A0A379AJI4)
  7-carboxy-7-carbaguanine + NH4(+) + 2 ATP = 7-cyano-7-carbaguanine + 2 AMP + 2 diphosphate + 2 H(+) [RHEA:27982]
